Protein biosynthesis > ribosome biogenesis > large ribosomal subunit (LSU) > LSU proteome > component RPL24
Olea europaea, MapMan bin assignment (PLAZA 5.0)

Identifier: 17.1.2.1.25
Parent bin: Protein biosynthesis > ribosome biogenesis > large ribosomal subunit (LSU) > LSU proteome

Genes assigned to this bin (2):
- Oeu041362.1
- Oeu021480.1
